Robo2
Organism: Rattus norvegicus

Ligands in cell-cell communication lists:
- Robo1 (Roundabout homolog 1): listed by ConnectomeDB2025; inferred from the human pair; PMID 12504588
- Robo2: listed by ConnectomeDB2025; inferred from the human pair; PMID 12504588
- Slit1 (Slit homolog 1 protein): listed by ConnectomeDB2025; inferred from the human pair; PMID 30547091
- Slit2 (Slit homolog 2 protein (Fragment)): listed by ConnectomeDB2025; inferred from the human pair; PMID 29317497
- Slit3 (Slit homolog 3 protein): listed by ConnectomeDB2025; inferred from the human pair; PMID 29504949